Gordonia sp. PP30

Carbohydrate-active enzymes of this genome, by CAZy family (locus or protein name [GenBank protein]).
Taxonomy ID: 2935861
Lineage: cellular organisms; Bacteria; Bacillati; Actinomycetota; Actinomycetes; Mycobacteriales; Gordoniaceae; Gordonia; unclassified Gordonia (in: high G+C Gram-positive bacteria)
Glycoside Hydrolases (GH) in 24 proteins; GlycosylTransferases (GT) in 35 proteins; Carbohydrate Esterases (CE) in 7 proteins; Carbohydrate-Binding Modules (CBM) in 4 proteins

GH1
  MYK68_04730 [UQE75912.1]
  MYK68_01965 (fragment) [UQE75414.1]
GH3
  MYK68_19635 [UQE74879.1]
GH5
  MYK68_05330 [UQE76019.1]
GH13
  MYK68_12375 (TreY) [UQE73547.1]
  MYK68_08150 [UQE76526.1]
GH16
  MYK68_09730 [UQE76807.1]
GH43
  MYK68_15345 [UQE77101.1]
GH57
  MYK68_14740 [UQE73983.1]
GH65
  MYK68_04635 [UQE76951.1]
GH183
  MYK68_04160 [UQE75813.1]
GH184
  MYK68_15860 [UQE74186.1]
GHnc
  MYK68_10535 [UQE77040.1]
  MYK68_05125 [UQE75981.1]
  MYK68_13970 [UQE73837.1]
  MYK68_16370 [UQE74283.1]
  MYK68_06790 [UQE76977.1]
  MYK68_04655 [UQE75897.1]
  MYK68_13370 [UQE73726.1]
  MYK68_02155 [UQE75447.1]
  MYK68_03860 [UQE75758.1]
GT1
  MYK68_11240 [UQE73344.1]
GT2
  MYK68_00890 [UQE75233.1]
  MYK68_04975 [UQE75955.1]
  MYK68_02165 [UQE75449.1]
  MYK68_06750 [UQE76281.1]
  MYK68_17300 (MftF) [UQE74456.1]
  MYK68_09540 [UQE76771.1]
  MYK68_18490 [UQE74674.1]
  MYK68_00715 [UQE75202.1]
GT2+GT2
  MYK68_04945 [UQE75950.1]
GT4
  MYK68_14745 [UQE73984.1]
  MYK68_10695 [UQE73249.1]
  MYK68_12750 [UQE73617.1]
  MYK68_18300 (MshA) [UQE74641.1]
  MYK68_19680 [UQE74888.1]
GT5
  MYK68_02225 (GlgA) [UQE75461.1]
GT20
  MYK68_18680 [UQE74710.1]
GT28
  MYK68_12570 (MurG) [UQE73583.1]
GT35
  MYK68_02235 [UQE75463.1]
GT39
  MYK68_04615 [UQE76949.1]
GT51
  MYK68_20370 [UQE75012.1]
  MYK68_01660 [UQE76914.1]
GT53
  MYK68_00795 [UQE77172.1]
  MYK68_00790 [UQE75216.1]
  MYK68_00800 [UQE75217.1]
GT81
  MYK68_15115 [UQE74057.1]
GT85
  MYK68_00825 (fragment) [UQE77173.1]
GT87
  MYK68_10725 [UQE73255.1]
  MYK68_10720 [UQE73254.1]
  MYK68_12705 [UQE73609.1]
  MYK68_01455 [UQE75329.1]
  MYK68_16885 [UQE74378.1]
GT89
  MYK68_00730 [UQE75205.1]
GT119
  MYK68_12575 (FtsW) [UQE73584.1]
  MYK68_00145 [UQE75100.1]
CE1
  MYK68_00740 [UQE75207.1]
CE5
  MYK68_00085 [UQE75088.1]
  MYK68_00095 [UQE75090.1]
CE9
  MYK68_00395 [UQE75142.1]
CE14
  MYK68_05460 (McA) [UQE76040.1]
  MYK68_15185 (MshB) (fragment) [UQE77097.1]
CEnc
  MYK68_00735 [UQE75206.1]
CBM48+GH13
  MYK68_02230 (GlgB) [UQE75462.1]
  MYK68_07370 (GlgB) [UQE76383.1]
  MYK68_02220 (GlgX) [UQE75460.1]
CBM50
  MYK68_06000 [UQE76142.1]